EMBL GEMs Celeribacter indicus P73: Transport, Outer Membrane Porin
Organism: Celeribacter indicus P73
74 reactions and 4 genes.
The model file names no subsystems; reactions are grouped by the subsystem or pathway that their identifiers have in BiGG, VMH, KEGG or MetaCyc, so a group may be only a fragment of its pathway.

1. 23cAMP transport via diffusion (extracellular to periplasm)
   2',3'-Cyclic AMP [extracellular space] ⇌ 2',3'-Cyclic AMP [periplasm]

2. 23cCMP transport via diffusion (extracellular to periplasm)
   2',3'-Cyclic CMP [extracellular space] ⇌ 2',3'-Cyclic CMP [periplasm]

3. 23cGMP transport via diffusion (extracellular to periplasm)
   2',3'-Cyclic GMP [extracellular space] ⇌ 2',3'-Cyclic GMP [periplasm]

4. 23cUMP transport via diffusion (extracellular to periplasm)
   2',3'-Cyclic UMP [extracellular space] ⇌ 2',3'-Cyclic UMP [periplasm]

5. 3 hydroxyphenylacetic acid transport via diffusion extracellular to periplasm
   3 Hydroxyphenylacetic acid [extracellular space] ⇌ 3 Hydroxyphenylacetic acid [periplasm]

6. Acetate transport via diffusion (extracellular to periplasm)
   Acetate [extracellular space] ⇌ Acetate [periplasm]
   Genes: WP_043868355.1 or WP_043868907.1

7. Agmatine transport via diffusion (extracellular to periplasm)
   Agmatine [extracellular space] ⇌ Agmatine [periplasm]

8. GlcNAc-anhMurNAc transport via diffusion (extracellular to periplasm)
   N-Acetyl-D-glucosamine(anhydrous)N-Acetylmuramic acid [extracellular space] ⇌ N-Acetyl-D-glucosamine(anhydrous)N-Acetylmuramic acid [periplasm]

9. L-arabinose transport via diffusion (extracellular to periplasm)
   L-Arabinose [extracellular space] ⇌ L-Arabinose [periplasm]

10. L-asparagine transport via diffusion (extracellular to periplasm)
   L-Asparagine [extracellular space] ⇌ L-Asparagine [periplasm]

11. Arsenite transport via diffusion (extracellular to periplasm)
   Arsenite [extracellular space] ⇌ Arsenite [periplasm]

12. Butanesulfonate transport via diffusion (extracellular to periplasm)
   Butanesulfonate [extracellular space] ⇌ Butanesulfonate [periplasm]
   Genes: WP_043868355.1 or WP_043868907.1

13. Butyrate transport via diffusion (extracellular to periplasm)
   Butyrate (n-C4:0) [extracellular space] ⇌ Butyrate (n-C4:0) [periplasm]
   Genes: WP_043868355.1 or WP_043868907.1

14. Calcium (Ca+2) transport via diffusion (extracellular to periplasm), EC 3.6.3.8
   Calcium [extracellular space] ⇌ Calcium [periplasm]
   Genes: WP_043868355.1 or WP_043868907.1

15. Cadmium (Cd+2) transport via diffusion (extracellular to periplasm)
   Cadmium [extracellular space] ⇌ Cadmium [periplasm]
   Genes: WP_043868355.1 or WP_043868907.1

16. Chloride (Cl-1) transport via diffusion (extracellular to periplasm)
   Chloride [extracellular space] ⇌ Chloride [periplasm]
   Genes: WP_043868355.1 or WP_043868907.1

17. CO2 transport via diffusion (extracellular to periplasm)
   CO2 [extracellular space] ⇌ CO2 [periplasm]
   Genes: WP_043868355.1 or WP_043868907.1

18. Cobalt (Co+2) transport via diffusion (extracellular to periplasm)
   Co2+ [extracellular space] ⇌ Co2+ [periplasm]
   Genes: WP_043868355.1 or WP_043868907.1

19. Copper (Cu+2) transport via diffusion (extracellular to periplasm)
   Cu2+ [extracellular space] ⇌ Cu2+ [periplasm]
   Genes: WP_043868355.1 or WP_043868907.1

20. Copper (Cu+1) transport via diffusion (extracellular to periplasm)
   Cu+ [extracellular space] ⇌ Cu+ [periplasm]
   Genes: WP_043868355.1 or WP_043868907.1

21. Cytidine transport via diffusion (extracellular to periplasm)
   Cytidine [extracellular space] ⇌ Cytidine [periplasm]

22. D-arabinose transport via diffusion (extracellular to periplasm)
   D Arabinose [extracellular space] ⇌ D Arabinose [periplasm]

23. Decanoate transport via diffusion (extracellular to periplasm)
   Decanoate (n-C10:0) [extracellular space] ⇌ Decanoate (n-C10:0) [periplasm]

24. Ethanesulfonate transport via diffusion (extracellular to periplasm)
   Ethanesulfonate [extracellular space] ⇌ Ethanesulfonate [periplasm]
   Genes: WP_043868355.1 or WP_043868907.1

25. Ethanol transport via diffusion (extracellular to periplasm)
   Ethanol [extracellular space] ⇌ Ethanol [periplasm]
   Genes: WP_043868355.1 or WP_043868907.1

26. Iron (II) transport via diffusion (extracellular to periplasm)
   Fe2+ [extracellular space] ⇌ Fe2+ [periplasm]
   Genes: WP_043868355.1 or WP_043868907.1

27. Iron (III) transport via diffusion (extracellular to periplasm)
   Fe3+ [extracellular space] ⇌ Fe3+ [periplasm]
   Genes: WP_043868355.1 or WP_043868907.1

28. Formate transport via diffusion (extracellular to periplasm)
   Formate [extracellular space] ⇌ Formate [periplasm]
   Genes: WP_043868355.1 or WP_043868907.1

29. Beta D-galactose transport via diffusion (extracellular to periplasm)
   Beta D-Galactose [extracellular space] ⇌ Beta D-Galactose [periplasm]

30. D-galactose transport via diffusion (extracellular to periplasm)
   D-Galactose [extracellular space] ⇌ D-Galactose [periplasm]

31. Glucose transport via diffusion (extracellular to periplasm)
   D-Glucose [extracellular space] ⇌ D-Glucose [periplasm]

32. D-glucuronat transport via diffusion (extracellular to periplasm)
   D-Glucuronate [extracellular space] ⇌ D-Glucuronate [periplasm]
   Genes: WP_043868355.1 or WP_043868907.1

33. Glycerol transport via diffusion (extracellular to periplasm)
   Glycerol [extracellular space] ⇌ Glycerol [periplasm]
   Genes: WP_043868355.1 or WP_043868907.1

34. Glycine transport via diffusion (extracellular to periplasm)
   Glycine [extracellular space] ⇌ Glycine [periplasm]

35. H2O transport via diffusion (extracellular to periplasm)
   H2O [extracellular space] ⇌ H2O [periplasm]
   Genes: WP_043868355.1 or WP_043868907.1 or WP_043870717.1 or WP_082033138.1 (can also be spontaneous)

36. Hydrogen transport via diffusion (extracellular to periplasm)
   H2 [extracellular space] ⇌ H2 [periplasm]
   Genes: WP_043868355.1 or WP_043868907.1

37. Mercury (Hg+2) transport via diffusion (extracellular to periplasm)
   Hg2+ [extracellular space] ⇌ Hg2+ [periplasm]

38. L-histidine transport via diffusion (extracellular to periplasm)
   L-Histidine [extracellular space] ⇌ L-Histidine [periplasm]

39. Proton transport via diffusion (extracellular to periplasm)
   H+ [extracellular space] ⇌ H+ [periplasm]
   Genes: WP_043868355.1 or WP_043868907.1

40. Hexanoate transport via diffusion (extracellular to periplasm)
   Hexanoate (n-C6:0) [extracellular space] ⇌ Hexanoate (n-C6:0) [periplasm]

41. Hypoxanthine transport via diffusion (extracellular to periplasm)
   Hypoxanthine [extracellular space] ⇌ Hypoxanthine [periplasm]
   Genes: WP_043868355.1 or WP_043868907.1

42. L-isoleucine transport via diffusion (extracellular to periplasm)
   L-Isoleucine [extracellular space] ⇌ L-Isoleucine [periplasm]
   Genes: WP_043868355.1 or WP_043868907.1

43. Isethionate transport via diffusion (extracellular to periplasm)
   Isethionic acid [extracellular space] ⇌ Isethionic acid [periplasm]
   Genes: WP_043868355.1 or WP_043868907.1

44. Potassium transport via diffusion (extracellular to periplasm)
   Potassium [extracellular space] ⇌ Potassium [periplasm]
   Genes: WP_043868355.1 or WP_043868907.1

45. L-leucine transport via diffusion (extracellular to periplasm)
   L-Leucine [extracellular space] ⇌ L-Leucine [periplasm]
   Genes: WP_043868355.1 or WP_043868907.1

46. L-lysine transport via diffusion (extracellular to periplasm)
   L-Lysine [extracellular space] ⇌ L-Lysine [periplasm]
   Genes: WP_043868355.1 or WP_043868907.1

47. Melibiose transport via diffusion (extracellular to periplasm)
   Melibiose [extracellular space] ⇌ Melibiose [periplasm]

48. Methanol transport via diffusion (extracellular to periplasm)
   Methanol [extracellular space] ⇌ Methanol [periplasm]
   Genes: WP_043868355.1 or WP_043868907.1

49. L-methionine transport via diffusion (extracellular to periplasm)
   L-Methionine [extracellular space] ⇌ L-Methionine [periplasm]

50. Magnesium (Mg+2) transport via diffusion (extracellular to periplasm)
   Magnesium [extracellular space] ⇌ Magnesium [periplasm]
   Genes: WP_043868355.1 or WP_043868907.1

51. Manganese (Mn+2) transport via diffusion (extracellular to periplasm)
   Mn2+ [extracellular space] ⇌ Mn2+ [periplasm]
   Genes: WP_043868355.1 or WP_043868907.1

52. Molybdate transport via diffusion (extracellular to periplasm)
   Molybdate [extracellular space] ⇌ Molybdate [periplasm]
   Genes: WP_043868355.1 or WP_043868907.1

53. Methanesulfonate transport via diffusion (extracellular to periplasm)
   Methanesulfonate [extracellular space] ⇌ Methanesulfonate [periplasm]
   Genes: WP_043868355.1 or WP_043868907.1

54. Sodium transport via diffusion (extracellular to periplasm)
   Sodium [extracellular space] ⇌ Sodium [periplasm]
   Genes: WP_043868355.1 or WP_043868907.1

55. Ammonia transport via diffusion (extracellular to periplasm)
   Ammonium [extracellular space] ⇌ Ammonium [periplasm]
   Genes: WP_043868355.1 or WP_043868907.1 (can also be spontaneous)

56. Nickel transport via diffusion (extracellular to periplasm)
   Nickel [extracellular space] ⇌ Nickel [periplasm]
   Genes: WP_043868355.1 or WP_043868907.1

57. Nitrite transport via diffusion (extracellular to periplasm)
   Nitrite [extracellular space] ⇌ Nitrite [periplasm]
   Genes: WP_043868355.1 or WP_043868907.1

58. Nitrate transport via diffusion (extracellular to periplasm)
   Nitrate [extracellular space] ⇌ Nitrate [periplasm]
   Genes: WP_043868355.1 or WP_043868907.1

59. Octanoate transport via diffusion (extracellular to periplasm)
   Octanoate (n-C8:0) [extracellular space] ⇌ Octanoate (n-C8:0) [periplasm]

60. Phosphate transport via diffusion (extracellular to periplasm)
   Phosphate [extracellular space] ⇌ Phosphate [periplasm]
   Genes: WP_043868355.1 or WP_043868907.1

61. Propionate transport via diffusion
   Propionate (n-C3:0) [extracellular space] ⇌ Propionate (n-C3:0) [periplasm]
   Genes: WP_043868355.1 or WP_043868907.1

62. L-Prolinylglycine transport via diffusion (extracellular to periplasm)
   L-Prolinylglycine [extracellular space] ⇌ L-Prolinylglycine [periplasm]

63. Pyruvate transport via diffusion (extracellular to periplasm)
   Pyruvate [extracellular space] ⇌ Pyruvate [periplasm]
   Genes: WP_043868355.1 or WP_043868907.1

64. Ribose transport via diffusion (extracellular to periplasm)
   D-Ribose [extracellular space] ⇌ D-Ribose [periplasm]

65. L-serine transport via diffusion (extracellular to periplasm)
   L-Serine [extracellular space] ⇌ L-Serine [periplasm]

66. Sulfite transport via diffusion (extracellular to periplasm)
   Sulfite [extracellular space] ⇌ Sulfite [periplasm]
   Genes: WP_043868355.1 or WP_043868907.1

67. Sulfate transport via diffusion (extracellular to periplasm)
   Sulfate [extracellular space] ⇌ Sulfate [periplasm]
   Genes: WP_043868355.1 or WP_043868907.1

68. Sucrose transport transport via diffusion (extracellular to periplasm)
   Sucrose [extracellular space] ⇌ Sucrose [periplasm]

69. Sulfoaceate transport via diffusion (extracellular to periplasm)
   Sulfoacetate [extracellular space] ⇌ Sulfoacetate [periplasm]
   Genes: WP_043868355.1 or WP_043868907.1

70. Taurine transport via diffusion (extracellular to periplasm)
   Taurine [extracellular space] ⇌ Taurine [periplasm]
   Genes: WP_043868355.1 or WP_043868907.1

71. Thiosulfate transport via diffusion (extracellular to periplasm)
   Thiosulfate [extracellular space] ⇌ Thiosulfate [periplasm]
   Genes: WP_043868355.1 or WP_043868907.1

72. L-valine transport via diffusion (extracellular to periplasm)
   L-Valine [extracellular space] ⇌ L-Valine [periplasm]
   Genes: WP_043868355.1 or WP_043868907.1

73. D-xylose transport via diffusion (extracellular to periplasm)
   D-Xylose [extracellular space] ⇌ D-Xylose [periplasm]

74. Zinc (Zn+2) transport via diffusion (extracellular to periplasm)
   Zinc [extracellular space] ⇌ Zinc [periplasm]
   Genes: WP_043868355.1 or WP_043868907.1